Organism: Thermodesulfobacterium geofontis OPF15, genome GCF_000215975.1 (Thermodesulfobacteriota); 11 of 15 orthologous groups of one pathway present.

- NuoB, NADH:ubiquinone oxidoreductase 20 kD subunit (chain B) or related Fe-S oxidoreductase (COG0377; EC 7.1.1.2): TOPB45_RS00505 (WP_013908915.1, 171 aa)
  a ubiquinone + NADH + 5 H(+)(in) = a ubiquinol + NAD(+) + 4 H(+)(out)
- NuoD, NADH:ubiquinone oxidoreductase 49 kD subunit (chain D) (COG0649; EC 7.1.1.2): TOPB45_RS00495 (WP_013908913.1, 409 aa)
  a ubiquinone + NADH + 5 H(+)(in) = a ubiquinol + NAD(+) + 4 H(+)(out)
- NuoK, NADH:ubiquinone oxidoreductase subunit 11 or 4L (chain K) (COG0713; EC 7.1.1.2): TOPB45_RS00475 (WP_013908909.1, 100 aa)
  a ubiquinone + NADH + 5 H(+)(in) = a ubiquinol + NAD(+) + 4 H(+)(out)
- NuoA, NADH:ubiquinone oxidoreductase subunit 3 (chain A) (COG0838; EC 7.1.1.2): TOPB45_RS00510 (WP_013908916.1, 117 aa)
  a ubiquinone + NADH + 5 H(+)(in) = a ubiquinol + NAD(+) + 4 H(+)(out)
- NuoJ, NADH:ubiquinone oxidoreductase subunit 6 (chain J) (COG0839; EC 7.1.1.2): TOPB45_RS00480 (WP_013908910.1, 174 aa)
  a ubiquinone + NADH + 5 H(+)(in) = a ubiquinol + NAD(+) + 4 H(+)(out)
- NuoC, NADH:ubiquinone oxidoreductase 27 kD subunit (chain C) (COG0852; EC 7.1.1.2): TOPB45_RS00500 (WP_013908914.1, 171 aa)
  a ubiquinone + NADH + 5 H(+)(in) = a ubiquinol + NAD(+) + 4 H(+)(out)
- NuoH, NADH:ubiquinone oxidoreductase subunit 1 (chain H) (COG1005; EC 7.1.1.2): TOPB45_RS00490 (WP_013908912.1, 323 aa)
  a ubiquinone + NADH + 5 H(+)(in) = a ubiquinol + NAD(+) + 4 H(+)(out)
- NuoN, NADH:ubiquinone oxidoreductase subunit 2 (chain N) (COG1007; EC 7.1.1.2): TOPB45_RS00460 (WP_013908906.1, 482 aa)
  a ubiquinone + NADH + 5 H(+)(in) = a ubiquinol + NAD(+) + 4 H(+)(out)
- NuoM, NADH:ubiquinone oxidoreductase subunit 4 (chain M) (COG1008; EC 7.1.1.2): TOPB45_RS00465 (WP_013908907.1, 488 aa)
  a ubiquinone + NADH + 5 H(+)(in) = a ubiquinol + NAD(+) + 4 H(+)(out)
- NuoL, Membrane H+-translocase/NADH:ubiquinone oxidoreductase subunit 5 (chain L)/Multisubunit Na+/H+ antiporter, MnhA subunit (COG1009; EC 7.1.1.2): TOPB45_RS00470 (WP_013908908.1, 657 aa)
  a ubiquinone + NADH + 5 H(+)(in) = a ubiquinol + NAD(+) + 4 H(+)(out)
- NuoI, Formate hydrogenlyase subunit 6/NADH:ubiquinone oxidoreductase 23 kD subunit (chain I) (COG1143; EC 7.1.1.2): TOPB45_RS00485 (WP_013908911.1, 180 aa)
  a ubiquinone + NADH + 5 H(+)(in) = a ubiquinol + NAD(+) + 4 H(+)(out)
Not found in this genome: NuoG (COG1034), NuoF (COG1894), NuoE (COG1905), NDUFA12 (COG3761)

Pathway or system: NADH dehydrogenase.
